Organism: Sphingobacterium allocomposti. Proteins placed by automatic annotation (unreviewed entries).

Sub-pathway: (S)-malate from fumarate
Step 1 of 1: fumarate hydratase (EC 4.2.1.2). Genes: fumC (BC792_10897, A0A5S5DK11)
  (S)-malate = fumarate + H2O [RHEA:12460]

Sub-pathway: oxaloacetate from (S)-malate (quinone route)
Step 1 of 1: malate dehydrogenase (quinone) (EC 1.1.5.4). Genes: mqo (BC792_10515, A0A5S5DMB2)
  (S)-malate + a quinone = a quinol + oxaloacetate [RHEA:46012]

Sub-pathway: isocitrate from oxaloacetate
Step 1 of 2: citrate synthase (unknown stereospecificity) (EC 2.3.3.16); citrate (Si)-synthase (EC 2.3.3.1). Genes: BC792_106144 (A0A5S5DKE8)
  oxaloacetate + acetyl-CoA + H2O = citrate + CoA + H(+) [RHEA:16845]
Step 1 of 2: citrate synthase (unknown stereospecificity) (EC 2.3.3.16); citrate (Si)-synthase (EC 2.3.3.1); 2-methylcitrate synthase (EC 2.3.3.5). Genes: BC792_11339 (A0A5S5DE66)
  oxaloacetate + acetyl-CoA + H2O = citrate + CoA + H(+) [RHEA:16845]
  propanoyl-CoA + oxaloacetate + H2O = (2S,3S)-2-methylcitrate + CoA + H(+) [RHEA:23780]
Step 2 of 2: aconitate hydratase (EC 4.2.1.3). Genes: BC792_104132 (A0A5S5DLV6)
  citrate = D-threo-isocitrate [RHEA:10336]

Sub-pathway: succinate from succinyl-CoA (ligase route)
Step 1 of 1: succinate--CoA ligase (ADP-forming) (EC 6.2.1.5); succinate--CoA ligase (GDP-forming) (EC 6.2.1.4). Genes: sucD (BC792_1028, A0A5S5DQC3), sucC (BC792_101252, A0A5S5DSC8)
  succinate + ATP + CoA = succinyl-CoA + ADP + phosphate [RHEA:17661]
  GTP + succinate + CoA = succinyl-CoA + GDP + phosphate [RHEA:22120]

Pathway: tricarboxylic acid cycle (carbohydrate metabolism) in Sphingobacterium allocomposti.
